A KEGG organism pathway
Organism: Leadbetterella byssophila (Prokaryotes > Bacteria > Bacteroidota > Leadbetterella)
The steps and any description are KEGG's general ones. This genome's genes are matched to them by orthology.

[Reaction sequence 1]
1) Pyruvate => (R)-2-Methylmalate. Acetyl-CoA + Pyruvate + H2O <=> (R)-2-Methylmalate + CoA (R07399, EC 2.3.3.21). Catalysed by (R)-citramalate synthase: Lbys_2678.
2) (R)-2-Methylmalate <=> 2-Methylmaleate. (R)-2-Methylmalate <=> 2-Methylmaleate + H2O (R03896, EC 4.2.1.35). Catalysed by 3-isopropylmalate/(R)-2-methylmalate dehydratase large subunit: Lbys_2680; 3-isopropylmalate/(R)-2-methylmalate dehydratase small subunit: Lbys_2679.
3) 2-Methylmaleate <=> D-erythro-3-Methylmalate. 2-Methylmaleate + H2O <=> D-erythro-3-Methylmalate (R03898, EC 4.2.1.35). Catalysed by 3-isopropylmalate/(R)-2-methylmalate dehydratase large subunit: Lbys_2680; 3-isopropylmalate/(R)-2-methylmalate dehydratase small subunit: Lbys_2679.
4) D-erythro-3-Methylmalate <=> 2-Oxobutanoate. 2-Oxobutanoate + CO2 + NADH + H+ <=> D-erythro-3-Methylmalate + NAD+ (R00994, EC 1.1.1.85). Catalysed by 3-isopropylmalate dehydrogenase: Lbys_2677.

[Further reactions]
  Pyruvate => (S)-2-Acetolactate. (S)-2-Acetolactate + CO2 <=> 2 Pyruvate (R00226, EC 2.2.1.6). Catalysed by acetolactate synthase I/II/III large subunit: Lbys_2274; acetolactate synthase I/III small subunit: Lbys_2275.
  Itaconate <=> Itaconyl-CoA. ATP + Itaconate + CoA <=> ADP + Orthophosphate + Itaconyl-CoA (R02404, EC 6.2.1.5). Catalysed by succinyl-CoA synthetase alpha subunit: Lbys_1574; succinyl-CoA synthetase beta subunit: Lbys_1105.

Name of this pathway: C5-Branched dibasic acid metabolism - Leadbetterella byssophila
KEGG pathway lby00660
Class: Metabolism > Carbohydrate metabolism

[Modules complete in this genome]
  Isoleucine biosynthesis, pyruvate => 2-oxobutanoate (M00535)
